# Chromatin organisation > post-translational histone modification > histone deacetylation > HD1 histone deacetylase family > class-I histone deacetylase activities > SNL-HDA19 histone deacetylase complex > key scaffold component SNL

Organism: Calamus simplicifolius
Source: MapMan bin assignment (PLAZA 5.0)

Genes assigned to this bin (3):
- CALSI_Maker00037046
- CALSI_Maker00037051
- CALSI_Maker00044905

Identifier: 12.3.2.1.1.2.2
Parent bin: Chromatin organisation > post-translational histone modification > histone deacetylation > HD1 histone deacetylase family > class-I histone deacetylase activities > SNL-HDA19 histone deacetylase complex
